Alpha-ribazole biosynthesis in Saccharicrinis fermentans DSM 9555 = JCM 21142

Class: Nucleoside biosynthesis. Proteins placed by automatic annotation (unreviewed entries).

Sub-pathway: alpha-ribazole from 5,6-dimethylbenzimidazole
Step 1 of 2: nicotinate-nucleotide--dimethylbenzimidazole phosphoribosyltransferase (EC 2.4.2.21). Genes: JCM21142_1715 (W7Y2C3), cobT (JCM21142_93774, W7YKL3)
  5,6-dimethylbenzimidazole + nicotinate beta-D-ribonucleotide = alpha-ribazole 5'-phosphate + nicotinate + H(+) [RHEA:11196]
